# External stimuli response > virus > tobamovirus multiplication

Organism: Solanum lycopersicum
Source: MapMan bin assignment (PLAZA 5.0)

External stimuli response > virus > tobamovirus multiplication > replication host factor (TOM1) (5):
- LOC101252618 (tobamovirus multiplication protein 3)
- Solyc09g005240.3
- TH1 (tobamovirus multiplication 1 homolog)
- TH2 (tobamovirus multiplication 1 homolog 2)
- TH3 (tobamovirus multiplication 1 homolog 3)

External stimuli response > virus > tobamovirus multiplication > replication host factor (TOM2A) (1):
- LOC101262238 (tobamovirus multiplication protein 2A)

External stimuli response > virus > tobamovirus multiplication > small GTPase (ARL8) (4):
LOC101247784, LOC101254552, LOC101266697, LOC104645674

Identifier: 26.11.2
Parent bin: External stimuli response > virus
Child terms with annotated genes: External stimuli response > virus > tobamovirus multiplication > replication host factor (TOM1) (5); External stimuli response > virus > tobamovirus multiplication > replication host factor (TOM2A) (1); External stimuli response > virus > tobamovirus multiplication > small GTPase (ARL8) (4)
